Thiamine diphosphate biosynthesis in Burkholderia latens

Class: Cofactor biosynthesis. Proteins placed by automatic annotation (unreviewed entries).

Sub-pathway: thiamine phosphate from 4-amino-2-methyl-5-diphosphomethylpyrimidine and 4-methyl-5-(2-phosphoethyl)-thiazole
Step 1 of 1: thiamine phosphate synthase (EC 2.5.1.3). Genes: thiE (F7R21_23890, A0A6H9SKC3)
  4-methyl-5-(2-phosphooxyethyl)-thiazole + 4-amino-2-methyl-5-(diphosphooxymethyl)pyrimidine + H(+) = thiamine phosphate + diphosphate [RHEA:22328]
  2-(2-carboxy-4-methylthiazol-5-yl)ethyl phosphate + 4-amino-2-methyl-5-(diphosphooxymethyl)pyrimidine + 2 H(+) = thiamine phosphate + CO2 + diphosphate [RHEA:47848]
  2-[(2R,5Z)-2-carboxy-4-methylthiazol-5(2H)-ylidene]ethyl phosphate + 4-amino-2-methyl-5-(diphosphooxymethyl)pyrimidine + 2 H(+) = thiamine phosphate + CO2 + diphosphate [RHEA:47844]

Not placed at a step:
Member: phosphomethylpyrimidine synthase (EC 4.1.99.17). Genes: thiC (F7R21_30970, A0A6H9T3V9)
  5-amino-1-(5-phospho-beta-D-ribosyl)imidazole + S-adenosyl-L-methionine = 4-amino-2-methyl-5-(phosphooxymethyl)pyrimidine + CO + 5'-deoxyadenosine + formate + L-methionine + 3 H(+) [RHEA:24840]
Member: thiazole synthase (EC 2.8.1.10). Genes: thiG (F7R21_23885, A0A6H9SUN3)
  [ThiS sulfur-carrier protein]-C-terminal-Gly-aminoethanethioate + 2-iminoacetate + 1-deoxy-D-xylulose 5-phosphate = [ThiS sulfur-carrier protein]-C-terminal Gly-Gly + 2-[(2R,5Z)-2-carboxy-4-methylthiazol-5(2H)-ylidene]ethyl phosphate + 2 H2O + H(+) [RHEA:26297]
Other members. Genes: thiD (F7R21_24565, A0A6H9SNE7), F7R21_15175 (A0A6H9TMU4)
